Transport, Outer Membrane Porin in Myxococcus stipitatus DSM 14675
Subsystem of EMBL GEMs Myxococcus stipitatus DSM 14675, a genome-scale metabolic model of Myxococcus stipitatus DSM 14675. It holds 83 reactions and 5 genes.
The model file names no subsystems; reactions are grouped by the subsystem or pathway that their identifiers have in BiGG, VMH, KEGG or MetaCyc, so a group may be only a fragment of its pathway.

1. 23cUMP transport via diffusion (extracellular to periplasm) (23CUMPtex)
   2',3'-Cyclic UMP [extracellular space] <=> 2',3'-Cyclic UMP [periplasm]

2. 3 hydroxyphenylacetic acid transport via diffusion extracellular to periplasm (3hoxpactex)
   3 Hydroxyphenylacetic acid [extracellular space] <=> 3 Hydroxyphenylacetic acid [periplasm]
   Genes: WP_015351655.1

3. 4-hydroxy-benzyl alcohol transport via diffusion (extracellular to periplasm) (4HBAtex)
   4-Hydroxy-benzyl alcohol [extracellular space] <=> 4-Hydroxy-benzyl alcohol [periplasm]
   Genes: WP_015349266.1 or WP_015352314.1

4. Acetoacetate transport via diffusion (extracellular to periplasm) (ACACtex)
   Acetoacetate [extracellular space] <=> Acetoacetate [periplasm]

5. N-Acetyl-D-glucosamine transport via diffusion (extracellular to periplasm) (ACGAtex)
   N-Acetyl-D-glucosamine [extracellular space] <=> N-Acetyl-D-glucosamine [periplasm]

6. Acetate transport via diffusion (extracellular to periplasm) (ACtex)
   Acetate [extracellular space] <=> Acetate [periplasm]
   Genes: WP_015349266.1 or WP_015352314.1

7. Agmatine transport via diffusion (extracellular to periplasm) (AGMtex)
   Agmatine [extracellular space] <=> Agmatine [periplasm]

8. L-asparagine transport via diffusion (extracellular to periplasm) (ASNtex)
   L-Asparagine [extracellular space] <=> L-Asparagine [periplasm]

9. Arsenite transport via diffusion (extracellular to periplasm) (ASO3tex)
   Arsenite [extracellular space] <=> Arsenite [periplasm]

10. Butanesulfonate transport via diffusion (extracellular to periplasm) (BUTSO3tex)
   Butanesulfonate [extracellular space] <=> Butanesulfonate [periplasm]
   Genes: WP_015349266.1 or WP_015352314.1

11. Butyrate transport via diffusion (extracellular to periplasm) (BUTtex)
   Butyrate (n-C4:0) [extracellular space] <=> Butyrate (n-C4:0) [periplasm]
   Genes: WP_015349266.1 or WP_015352314.1

12. Calcium (Ca+2) transport via diffusion (extracellular to periplasm) (CA2tex), EC 3.6.3.8
   Calcium [extracellular space] <=> Calcium [periplasm]
   Genes: WP_015349266.1 or WP_015352314.1

13. Cadmium (Cd+2) transport via diffusion (extracellular to periplasm) (CD2tex)
   Cadmium [extracellular space] <=> Cadmium [periplasm]
   Genes: WP_015349266.1 or WP_015352314.1

14. Cellobiose transport transport via diffusion extracellular to periplasm (CLBtex)
   Cellobiose [extracellular space] <=> Cellobiose [periplasm]
   Genes: WP_015351655.1

15. Cellobiose transport via permease (CLBtpp)
   Cellobiose [periplasm] => Cellobiose [cytosol]

16. Chloride (Cl-1) transport via diffusion (extracellular to periplasm) (CLtex)
   Chloride [extracellular space] <=> Chloride [periplasm]
   Genes: WP_015349266.1 or WP_015352314.1

17. CO2 transport via diffusion (extracellular to periplasm) (CO2tex)
   CO2 [extracellular space] <=> CO2 [periplasm]
   Genes: WP_015349266.1 or WP_015352314.1

18. Cobalt (Co+2) transport via diffusion (extracellular to periplasm) (COBALT2tex)
   Co2+ [extracellular space] <=> Co2+ [periplasm]
   Genes: WP_015349266.1 or WP_015352314.1

19. Copper (Cu+2) transport via diffusion (extracellular to periplasm) (CU2tex)
   Cu2+ [extracellular space] <=> Cu2+ [periplasm]
   Genes: WP_015349266.1 or WP_015352314.1

20. Copper (Cu+1) transport via diffusion (extracellular to periplasm) (CUtex)
   Cu+ [extracellular space] <=> Cu+ [periplasm]
   Genes: WP_015349266.1 or WP_015352314.1

21. D-Alanine transport via diffusion (extracellular to periplasm) (DALAtex)
   D-Alanine [extracellular space] <=> D-Alanine [periplasm]

22. DAMP transport via diffusion (extracellular to periplasm) (DAMPtex)
   DAMP [extracellular space] <=> DAMP [periplasm]

23. D-arabinose transport via diffusion (extracellular to periplasm) (DARBtex)
   D Arabinose [extracellular space] <=> D Arabinose [periplasm]
   Genes: WP_015351655.1

24. Decanoate transport via diffusion (extracellular to periplasm) (DCAtex)
   Decanoate (n-C10:0) [extracellular space] <=> Decanoate (n-C10:0) [periplasm]

25. DCMP transport via diffusion (extracellular to periplasm) (DCMPtex)
   DCMP [extracellular space] <=> DCMP [periplasm]

26. DGMP transport via diffusion (extracellular to periplasm) (DGMPtex)
   DGMP [extracellular space] <=> DGMP [periplasm]

27. Deoxyguanosine transport via diffusion (extracellular to periplasm) (DGSNtex)
   Deoxyguanosine [extracellular space] <=> Deoxyguanosine [periplasm]

28. DTMP transport via diffusion (extracellular to periplasm) (DTMPtex)
   DTMP [extracellular space] <=> DTMP [periplasm]

29. Ethanesulfonate transport via diffusion (extracellular to periplasm) (ETHSO3tex)
   Ethanesulfonate [extracellular space] <=> Ethanesulfonate [periplasm]
   Genes: WP_015349266.1 or WP_015352314.1

30. Ethanol transport via diffusion (extracellular to periplasm) (ETOHtex)
   Ethanol [extracellular space] <=> Ethanol [periplasm]
   Genes: WP_015349266.1 or WP_015352314.1

31. Iron (II) transport via diffusion (extracellular to periplasm) (FE2tex)
   Fe2+ [extracellular space] <=> Fe2+ [periplasm]
   Genes: WP_015349266.1 or WP_015352314.1

32. Iron (III) transport via diffusion (extracellular to periplasm) (FE3tex)
   Fe3+ [extracellular space] <=> Fe3+ [periplasm]
   Genes: WP_015349266.1 or WP_015352314.1

33. Formate transport via diffusion (extracellular to periplasm) (FORtex)
   Formate [extracellular space] <=> Formate [periplasm]
   Genes: WP_015349266.1 or WP_015352314.1

34. D-fructose transport via diffusion (extracellular to periplasm) (FRUtex)
   D-Fructose [extracellular space] <=> D-Fructose [periplasm]

35. D-galacturonate transport via diffusion (extracellular to periplasm) (GALURtex)
   D-Galacturonate [extracellular space] <=> D-Galacturonate [periplasm]
   Genes: WP_015349266.1 or WP_015352314.1

36. D-gluconate transport via diffusion (extracellular to periplasm) (GLCNtex)
   D-Gluconate [extracellular space] <=> D-Gluconate [periplasm]

37. Glucose transport via diffusion (extracellular to periplasm) (GLCtex)
   D-Glucose [extracellular space] <=> D-Glucose [periplasm]

38. D-glucuronat transport via diffusion (extracellular to periplasm) (GLCURtex)
   D-Glucuronate [extracellular space] <=> D-Glucuronate [periplasm]
   Genes: WP_015349266.1 or WP_015352314.1

39. L-glutamine transport via diffusion (extracellular to periplasm) (GLNtex)
   L-Glutamine [extracellular space] <=> L-Glutamine [periplasm]

40. Glycolate transport via diffusion (extracellular to periplasm) (GLYCLTtex)
   Glycolate [extracellular space] <=> Glycolate [periplasm]

41. Glycerol transport via diffusion (extracellular to periplasm) (GLYCtex)
   Glycerol [extracellular space] <=> Glycerol [periplasm]
   Genes: WP_015349266.1 or WP_015352314.1

42. H2O transport via diffusion (extracellular to periplasm) (H2Otex)
   H2O [extracellular space] <=> H2O [periplasm]
   Genes: WP_015345948.1 or WP_015349266.1 or WP_015351182.1 or WP_015352314.1 (can also be spontaneous)

43. Hydrogen transport via diffusion (extracellular to periplasm) (H2tex)
   H2 [extracellular space] <=> H2 [periplasm]
   Genes: WP_015349266.1 or WP_015352314.1

44. Mercury (Hg+2) transport via diffusion (extracellular to periplasm) (HG2tex)
   Hg2+ [extracellular space] <=> Hg2+ [periplasm]

45. L-histidine transport via diffusion (extracellular to periplasm) (HIStex)
   L-Histidine [extracellular space] <=> L-Histidine [periplasm]

46. Proton transport via diffusion (extracellular to periplasm) (Htex)
   H+ [extracellular space] <=> H+ [periplasm]
   Genes: WP_015349266.1 or WP_015352314.1

47. Hypoxanthine transport via diffusion (extracellular to periplasm) (HYXNtex)
   Hypoxanthine [extracellular space] <=> Hypoxanthine [periplasm]
   Genes: WP_015349266.1 or WP_015352314.1

48. L-isoleucine transport via diffusion (extracellular to periplasm) (ILEtex)
   L-Isoleucine [extracellular space] <=> L-Isoleucine [periplasm]
   Genes: WP_015349266.1 or WP_015352314.1

49. IMP transport via diffusion (extracellular to periplasm) (IMPtex)
   IMP [extracellular space] <=> IMP [periplasm]

50. Inositol transport via diffusion (extracellular to periplasm) (INSTtex)
   Myo-Inositol [extracellular space] <=> Myo-Inositol [periplasm]

51. Isethionate transport via diffusion (extracellular to periplasm) (ISETACtex)
   Isethionic acid [extracellular space] <=> Isethionic acid [periplasm]
   Genes: WP_015349266.1 or WP_015352314.1

52. Potassium transport via diffusion (extracellular to periplasm) (Ktex)
   Potassium [extracellular space] <=> Potassium [periplasm]
   Genes: WP_015349266.1 or WP_015352314.1

53. L-alanyl-D-glutamate transport via diffusion (extracellular to periplasm) (LALADGLUtex)
   L-alanine-D-glutamate [extracellular space] <=> L-alanine-D-glutamate [periplasm]

54. L-leucine transport via diffusion (extracellular to periplasm) (LEUtex)
   L-Leucine [extracellular space] <=> L-Leucine [periplasm]
   Genes: WP_015349266.1 or WP_015352314.1

55. L-lysine transport via diffusion (extracellular to periplasm) (LYStex)
   L-Lysine [extracellular space] <=> L-Lysine [periplasm]
   Genes: WP_015349266.1 or WP_015352314.1

56. Melibiose transport via diffusion (extracellular to periplasm) (MELIBtex)
   Melibiose [extracellular space] <=> Melibiose [periplasm]

57. Methanol transport via diffusion (extracellular to periplasm) (MEOHtex)
   Methanol [extracellular space] <=> Methanol [periplasm]
   Genes: WP_015349266.1 or WP_015352314.1

58. Magnesium (Mg+2) transport via diffusion (extracellular to periplasm) (MG2tex)
   Magnesium [extracellular space] <=> Magnesium [periplasm]
   Genes: WP_015349266.1 or WP_015352314.1

59. Manganese (Mn+2) transport via diffusion (extracellular to periplasm) (MNtex)
   Mn2+ [extracellular space] <=> Mn2+ [periplasm]
   Genes: WP_015349266.1 or WP_015352314.1

60. Molybdate transport via diffusion (extracellular to periplasm) (MOBDtex)
   Molybdate [extracellular space] <=> Molybdate [periplasm]
   Genes: WP_015349266.1 or WP_015352314.1

61. Methanesulfonate transport via diffusion (extracellular to periplasm) (MSO3tex)
   Methanesulfonate [extracellular space] <=> Methanesulfonate [periplasm]
   Genes: WP_015349266.1 or WP_015352314.1

62. Sodium transport via diffusion (extracellular to periplasm) (NAtex)
   Sodium [extracellular space] <=> Sodium [periplasm]
   Genes: WP_015349266.1 or WP_015352314.1

63. Ammonia transport via diffusion (extracellular to periplasm) (NH4tex)
   Ammonium [extracellular space] <=> Ammonium [periplasm]
   Genes: WP_015349266.1 or WP_015352314.1 (can also be spontaneous)

64. Nickel transport via diffusion (extracellular to periplasm) (NI2tex)
   Nickel [extracellular space] <=> Nickel [periplasm]
   Genes: WP_015349266.1 or WP_015352314.1

65. Nitrite transport via diffusion (extracellular to periplasm) (NO2tex)
   Nitrite [extracellular space] <=> Nitrite [periplasm]
   Genes: WP_015349266.1 or WP_015352314.1

66. Nitrate transport via diffusion (extracellular to periplasm) (NO3tex)
   Nitrate [extracellular space] <=> Nitrate [periplasm]
   Genes: WP_015349266.1 or WP_015352314.1

67. Octanoate transport via diffusion (extracellular to periplasm) (OCTAtex)
   Octanoate (n-C8:0) [extracellular space] <=> Octanoate (n-C8:0) [periplasm]

68. L-phenylalanine transport via diffusion (extracellular to periplasm) (PHEtex)
   L-Phenylalanine [extracellular space] <=> L-Phenylalanine [periplasm]

69. Phosphate transport via diffusion (extracellular to periplasm) (PItex)
   Phosphate [extracellular space] <=> Phosphate [periplasm]
   Genes: WP_015349266.1 or WP_015352314.1

70. Propionate transport via diffusion (PPAtex)
   Propionate (n-C3:0) [extracellular space] <=> Propionate (n-C3:0) [periplasm]
   Genes: WP_015349266.1 or WP_015352314.1

71. Putrescine transport via diffusion (extracellular to periplasm) (PTRCtex)
   Putrescine [extracellular space] <=> Putrescine [periplasm]

72. Pyruvate transport via diffusion (extracellular to periplasm) (PYRtex)
   Pyruvate [extracellular space] <=> Pyruvate [periplasm]
   Genes: WP_015349266.1 or WP_015352314.1

73. Raffinose transport transport via diffusion extracellular to periplasm (RAFFtex)
   Raffinose [extracellular space] <=> Raffinose [periplasm]
   Genes: WP_015351655.1

74. Ribose transport via diffusion (extracellular to periplasm) (RIBtex)
   D-Ribose [extracellular space] <=> D-Ribose [periplasm]

75. Sulfite transport via diffusion (extracellular to periplasm) (SO3tex)
   Sulfite [extracellular space] <=> Sulfite [periplasm]
   Genes: WP_015349266.1 or WP_015352314.1

76. Sulfate transport via diffusion (extracellular to periplasm) (SO4tex)
   Sulfate [extracellular space] <=> Sulfate [periplasm]
   Genes: WP_015349266.1 or WP_015352314.1

77. Sulfoaceate transport via diffusion (extracellular to periplasm) (SULFACtex)
   Sulfoacetate [extracellular space] <=> Sulfoacetate [periplasm]
   Genes: WP_015349266.1 or WP_015352314.1

78. D-tartrate transport via diffusion (extracellular to periplasm) (TARTRDtex)
   D-tartrate [extracellular space] <=> D-tartrate [periplasm]

79. Taurine transport via diffusion (extracellular to periplasm) (TAURtex)
   Taurine [extracellular space] <=> Taurine [periplasm]
   Genes: WP_015349266.1 or WP_015352314.1

80. Thiosulfate transport via diffusion (extracellular to periplasm) (TSULtex)
   Thiosulfate [extracellular space] <=> Thiosulfate [periplasm]
   Genes: WP_015349266.1 or WP_015352314.1

81. UMP transport via diffusion (extracellular to periplasm) (UMPtex)
   UMP [extracellular space] <=> UMP [periplasm]

82. L-valine transport via diffusion (extracellular to periplasm) (VALtex)
   L-Valine [extracellular space] <=> L-Valine [periplasm]
   Genes: WP_015349266.1 or WP_015352314.1

83. Zinc (Zn+2) transport via diffusion (extracellular to periplasm) (Zn2tex)
   Zinc [extracellular space] <=> Zinc [periplasm]
   Genes: WP_015349266.1 or WP_015352314.1